Organism: Zea mays CML277
Source: MaizeGDB_E2P2_CML277 E2P2 pathway table (computationally predicted pathway/genome database)

Reactions in order:
1. H+ + pyruvate => acetaldehyde + CO2 (EC 4.1.1.1)
   enzyme: pyruvate decarboxylase, encoded by Zm00024ab014080, Zm00024ab147420, Zm00024ab249610, Zm00024ab338460, Zm00024ab343300, Zm00024ab359440, Zm00024ab444680

Genes (7): Zm00024ab014080, Zm00024ab147420, Zm00024ab249610, Zm00024ab338460, Zm00024ab343300, Zm00024ab359440, Zm00024ab444680

Pathway name: acetaldehyde biosynthesis II

Identifier: PWY-6330
Synonyms: PDH-bypass; ligt-dark transition acetaldehyde biosynthesis
Pathway class: Acetaldehyde Biosynthesis; Phytoalexin Biosynthesis
Expected taxonomic range: Viridiplantae
Expected taxonomic range: Viridiplantae
References: PMID 19698964, 16666209, 16665586, 19538397

Summary (from the reference record of this pathway):
Acetaldehyde is one of the products that are released by plants into the atmosphere. This compound is reactive and of immense interest to atmospheric chemists, who are not able to account for large amounts of biogenic acetaldehyde [PMID 19538397]. Two models that explain the biosynthesis of acetaldehyde have been proposed. According to the model depicted here, which is related to light-dark transition, acetaldehyde is produced as a correction for imbalance in the cytosolic and mitochondrial pyruvate concentrations. This pathway premises on the hypothesis that the acetaldehyde is synthesized in the leaf itself by the action of tissue localized pyruvate decarboxylase, which is usually present in the leaf veins and petioles [PMID 19698964]. This pathway is similar to the (pyruvate dehydrogenase) PDH-bypass pathway for acetaldehyde that has been studied in the context of pollen development.
